One subsystem of EMBL GEMs Geodermatophilus nigrescens DSM 45408, a genome-scale metabolic model of Geodermatophilus nigrescens DSM 45408: 3 reactions and 4 genes.
The model file names no subsystems; reactions are grouped by the subsystem or pathway that their identifiers have in BiGG, VMH, KEGG or MetaCyc, so a group may be only a fragment of its pathway.

1. HSDx, EC 1.1.1.3
   L-Homoserine + NAD+ ⇌ L-Aspartate 4-semialdehyde + H+ + NADH  (cytosol)
   Genes: WP_073421693.1

2. L-allo-Threonine Aldolase, EC 4.1.2.5
   L-Allo-threonine → Acetaldehyde + Glycine  (cytosol)
   Genes: WP_073420936.1 or WP_073422477.1 or WP_073422478.1

3. Threonine aldolase, EC 4.1.2.5
   L-Threonine → Acetaldehyde + Glycine  (cytosol)
   Genes: WP_073422477.1 or WP_073422478.1

Subsystem: Glycine, serine, alanine, and threonine metabolism